Organism: Erigeron canadensis
Source: MapMan bin assignment (PLAZA 5.0)

Genes assigned to this bin (1):
- ECA238G3692

MapMan bin: Protein homeostasis > ubiquitin-proteasome system > membrane-associated protein degradation > ER-associated protein degradation (ERAD) > substrate processing > deubiquinating protease (OTU1)
Identifier: 19.2.4.2.3.3
Parent bin: Protein homeostasis > ubiquitin-proteasome system > membrane-associated protein degradation > ER-associated protein degradation (ERAD) > substrate processing
